Organism: Trochodendron aralioides
Source: MapMan bin assignment (PLAZA 5.0)

Genes assigned to this bin (1):
- TAR626G1503

MapMan bin: RNA processing > RNA 5'-end capping > CBP80-CBP20 mRNA Cap-Binding complex (CBC) > component CBP80
Identifier: 16.1.3.1
Parent bin: RNA processing > RNA 5'-end capping > CBP80-CBP20 mRNA Cap-Binding complex (CBC)
